L-glutamate biosynthesis via GLT pathway in Penicillium decumbens

Class: Amino-acid biosynthesis. Proteins placed by automatic annotation (unreviewed entries).

Sub-pathway: L-glutamate from 2-oxoglutarate and L-glutamine (NAD(+) route)
Step 1 of 1: glutamate synthase (NADH) (EC 1.4.1.14). Genes: PENDEC_c027G06557 (A0A1V6NZD9)
  2 L-glutamate + NAD(+) = L-glutamine + 2-oxoglutarate + NADH + H(+) [RHEA:13753]
